1-deoxy-D-xylulose 5-phosphate biosynthesis in Mycobacterium [tuberculosis] TKK-01-0051

Class: Metabolic intermediate biosynthesis. Proteins placed by automatic annotation (unreviewed entries).

Sub-pathway: 1-deoxy-D-xylulose 5-phosphate from D-glyceraldehyde 3-phosphate and pyruvate
Step 1 of 1: 1-deoxy-D-xylulose-5-phosphate synthase (EC 2.2.1.7). Genes: dxs (K875_02187, A0A051U4G3)
  D-glyceraldehyde 3-phosphate + pyruvate + H(+) = 1-deoxy-D-xylulose 5-phosphate + CO2 [RHEA:12605]
